Organism: Pseudobacteriovorax antillogorgiicola. Proteins placed by automatic annotation (unreviewed entries).

Sub-pathway: L-homocysteine from S-adenosyl-L-homocysteine
Step 1 of 1: adenosylhomocysteinase (EC 3.13.2.1). Genes: ahcY (SAMN06296036_11855, A0A1Y6CD37)
  S-adenosyl-L-homocysteine + H2O = L-homocysteine + adenosine [RHEA:21708]

Pathway: L-homocysteine biosynthesis (amino-acid biosynthesis) in Pseudobacteriovorax antillogorgiicola.
